1,4-dihydroxy-2-naphthoate biosynthesis in Streptomyces coryli

Class: Quinol/quinone metabolism. Proteins placed by automatic annotation (unreviewed entries).

Other members. Genes: menC (G5C51_00300, A0A6G4TRE1)
